One subsystem of 2885351.3 (emmamglass/ProbioticsAndWomensHealth), a genome-scale metabolic model of Hominisplanchenecus faecis: 9 reactions and 5 genes.
The model file names no subsystems; reactions are grouped by the subsystem or pathway that their identifiers have in BiGG, VMH, KEGG or MetaCyc, so a group may be only a fragment of its pathway.
Identifiers like rum:CK1_37570 are KEGG genes, often of other species, which seem to stand in for this genome's matching genes.

reaction | equation | compartment | EC | gene rule | PMID
(S)-Methylmalonate semialdehyde:NAD+ oxidoreductase | 3-Oxo-2-methylpropanoate + H2O + NAD <=> Methylmalonate + NADH + 2 H+ | cytosol | 1.2.1.3 | rum:CK1_37570 | -
Propionyl-Coa Carboxylase | ATP + Propionyl-CoA + H2CO3 => D-methylmalonyl-CoA + ADP + Phosphate + H+ | cytosol | 6.4.1.3 | acit:HPK19_05230 | -
(R)-Methylmalonyl-Coa Coa-Carbonylmutase | L-methylmalonyl-CoA <=> Succinyl-CoA | cytosol | 5.4.99.2 | lis:LIL_20263 | -
Valine Transaminase | 2-Oxoglutarate + L-Valine <=> L-Glutamate + 3-Methyl-2-oxobutanoate | cytosol | 2.6.1.42, 2.6.1.6 | rob:CK5_02980 | -
Isoleucine Transaminase | L-Isoleucine + 2-Oxoglutarate <=> L-Glutamate + 3MOP | cytosol | 2.6.1.42 | rob:CK5_02980 | -
BRANCHED-CHAINAMINOTRANSFERLEU-RXN | L-Leucine + 2-Oxoglutarate <=> 4MOP + L-Glutamate | cytosol | 2.6.1.42, 2.6.1.6, 2.6.1.67 | rob:CK5_02980 | -
(S)-3-Hydroxyisobutyryl-CoA hydro-lyase | Methacrylyl-CoA + H2O <=> (S)-3-Hydroxyisobutyryl-CoA | cytosol | 4.2.1.17 | dex:HWD60_13890 | -
Enoyl-Coa Hydratase, 3-Hydroxyisovaleryl-Coa Forming | Dimethylacryloyl-CoA + H2O <=> 3-Hydroxyisovaleryl-CoA | cytosol | 4.2.1.17 | dex:HWD60_13890 | -
Unsaturated Acyl-Coa Hydratase | 2-methyl-3-hydroxy-butyryl-CoA <=> Tiglyl-CoA + H2O | cytosol | 4.2.1.17 | dex:HWD60_13890 | -

Subsystem: Valine, leucine and isoleucine degradation